A KEGG organism pathway
Organism: Pseudomonas promysalinigenes (Prokaryotes > Bacteria > other Gammaproteobacteria > Pseudomonas)
The steps and any description are KEGG's general ones. This genome's genes are matched to them by orthology.
Only part of this genome's gene assignments is listed here.

[Reaction sequence 1]
(1) GTP => Formamidopyrimidine nucleoside triphosphate. GTP + H2O <=> Formamidopyrimidine nucleoside triphosphate (R00428, EC 3.5.4.16). Catalysed by GTP cyclohydrolase IA: folE (HU725_006505); GTP cyclohydrolase IB: HU725_022680.
(2) Formamidopyrimidine nucleoside triphosphate => 2,5-Diaminopyrimidine nucleoside triphosphate. Formamidopyrimidine nucleoside triphosphate + H2O <=> 2,5-Diaminopyrimidine nucleoside triphosphate + Formate (R05046, EC 3.5.4.16). Catalysed by GTP cyclohydrolase IA: folE; GTP cyclohydrolase IB: HU725_022680.
(3) 2,5-Diaminopyrimidine nucleoside triphosphate <=> 2,5-Diamino-6-(5'-triphosphoryl-3',4'-trihydroxy-2'-oxopentyl)-amino-4-oxopyrimidine (R05048, EC 3.5.4.16). Catalysed by GTP cyclohydrolase IA: folE; GTP cyclohydrolase IB: HU725_022680.
(4) 2,5-Diamino-6-(5'-triphosphoryl-3',4'-trihydroxy-2'-oxopentyl)-amino-4-oxopyrimidine => 7,8-Dihydroneopterin 3'-triphosphate. 7,8-Dihydroneopterin 3'-triphosphate + H2O <=> 2,5-Diamino-6-(5'-triphosphoryl-3',4'-trihydroxy-2'-oxopentyl)-amino-4-oxopyrimidine (R04639, EC 3.5.4.16). Catalysed by GTP cyclohydrolase IA: folE; GTP cyclohydrolase IB: HU725_022680.
(5) 7,8-Dihydroneopterin 3'-triphosphate => 6-Carboxy-5,6,7,8-tetrahydropterin. 7,8-Dihydroneopterin 3'-triphosphate + H2O <=> 6-Carboxy-5,6,7,8-tetrahydropterin + Acetaldehyde + Triphosphate (R09959, EC 4.1.2.50). Catalysed by 6-pyruvoyltetrahydropterin/6-carboxytetrahydropterin synthase: queD (HU725_008305).
(6) 6-Carboxy-5,6,7,8-tetrahydropterin => 7-Carboxy-7-carbaguanine. 6-Carboxy-5,6,7,8-tetrahydropterin <=> 7-Carboxy-7-carbaguanine + Ammonia (R10002, EC 4.3.99.3). Catalysed by 7-carboxy-7-deazaguanine synthase: queE (HU725_017125).
(7) 7-Carboxy-7-carbaguanine => 7-Cyano-7-carbaguanine. 2 ATP + Ammonia + 7-Carboxy-7-carbaguanine <=> 2 AMP + 2 Diphosphate + 7-Cyano-7-carbaguanine (R09978, EC 6.3.4.20). Catalysed by 7-cyano-7-deazaguanine synthase: queC (HU725_017120).
(8) 7-Cyano-7-carbaguanine => 7-Aminomethyl-7-carbaguanine. 7-Aminomethyl-7-carbaguanine + 2 NADP+ <=> 7-Cyano-7-carbaguanine + 2 NADPH + 2 H+ (R07605, EC 1.7.1.13). Catalysed by 7-cyano-7-deazaguanine reductase: queF (HU725_007740).

[Reaction sequence 2 (genes listed for only part of it)]
(1) GTP => Formamidopyrimidine nucleoside triphosphate. Reaction R00428 (folE, HU725_022680), as in step 1 of reaction sequence 1.
(2) Formamidopyrimidine nucleoside triphosphate => 2,5-Diaminopyrimidine nucleoside triphosphate. Reaction R05046 (folE, HU725_022680), as in step 2 of reaction sequence 1.
(3) 2,5-Diaminopyrimidine nucleoside triphosphate => 2,5-Diamino-6-(5'-triphosphoryl-3',4'-trihydroxy-2'-oxopentyl)-amino-4-oxopyrimidine. Reaction R05048 (folE, HU725_022680), as in step 3 of reaction sequence 1.
(4) 2,5-Diamino-6-(5'-triphosphoryl-3',4'-trihydroxy-2'-oxopentyl)-amino-4-oxopyrimidine => 7,8-Dihydroneopterin 3'-triphosphate. Reaction R04639 (folE, HU725_022680), as in step 4 of reaction sequence 1.
(5) 7,8-Dihydroneopterin 3'-triphosphate => Dihydroneopterin phosphate. Reaction R04638.
(6) Dihydroneopterin phosphate => 7,8-Dihydroneopterin. Reaction R04621.
(7) 7,8-Dihydroneopterin => 6-(Hydroxymethyl)-7,8-dihydropterin. 7,8-Dihydroneopterin <=> Glycolaldehyde + 6-(Hydroxymethyl)-7,8-dihydropterin (R03504, EC 4.1.2.25). Catalysed by 7,8-dihydroneopterin aldolase/epimerase/oxygenase: folB (HU725_001960).
(8) 6-(Hydroxymethyl)-7,8-dihydropterin => 6-Hydroxymethyl-7,8-dihydropterin diphosphate. ATP + 6-(Hydroxymethyl)-7,8-dihydropterin <=> AMP + 6-Hydroxymethyl-7,8-dihydropterin diphosphate (R03503, EC 2.7.6.3). Catalysed by 2-amino-4-hydroxy-6-hydroxymethyldihydropteridine diphosphokinase: folK (HU725_001965), folK (HU725_003420).
(9) From the product of step 7: 6-(Hydroxymethyl)-7,8-dihydropterin => Dihydropteroate. 6-(Hydroxymethyl)-7,8-dihydropterin + 4-Aminobenzoate <=> Dihydropteroate + H2O (R03066, EC 2.5.1.15). Catalysed by dihydropteroate synthase: folP (HU725_003310).
(10) From the product of step 8: 6-Hydroxymethyl-7,8-dihydropterin diphosphate => Dihydropteroate. 6-Hydroxymethyl-7,8-dihydropterin diphosphate + 4-Aminobenzoate <=> Diphosphate + Dihydropteroate (R03067, EC 2.5.1.15). Catalysed by dihydropteroate synthase: folP.
(11) Dihydropteroate => Dihydrofolate. ATP + Dihydropteroate + L-Glutamate <=> ADP + Orthophosphate + Dihydrofolate (R02237, EC 6.3.2.12, 6.3.2.17). Catalysed by dihydrofolate synthase / folylpolyglutamate synthase: folC (HU725_007175).
(12) Dihydrofolate <=> Tetrahydrofolate. Tetrahydrofolate + NAD+ <=> Dihydrofolate + NADH + H+ (R00936, EC 1.5.1.3). Catalysed by dihydromonapterin reductase / dihydrofolate reductase: folM (HU725_003815). Alternatively: Tetrahydrofolate + NADP+ <=> Dihydrofolate + NADPH + H+ (R00939, EC 1.5.1.3). Catalysed by dihydromonapterin reductase / dihydrofolate reductase: folM.

[Further reactions]
- GTP => 2,5-Diamino-6-(5-phospho-D-ribosylamino)pyrimidin-4(3H)-one. GTP + 4 H2O <=> Formate + 2,5-Diamino-6-(5-phospho-D-ribosylamino)pyrimidin-4(3H)-one + 2 Orthophosphate (R00425, EC 3.5.4.25). Catalysed by GTP cyclohydrolase II: ribA (HU725_002620); 3,4-dihydroxy 2-butanone 4-phosphate synthase / GTP cyclohydrolase II: HU725_009320.
- 7,8-Dihydroneopterin 3'-triphosphate => 6-Pyruvoyltetrahydropterin. 7,8-Dihydroneopterin 3'-triphosphate <=> 6-Pyruvoyltetrahydropterin + Triphosphate (R04286, EC 4.2.3.12). Catalysed by 6-pyruvoyltetrahydropterin/6-carboxytetrahydropterin synthase: queD.
- (8S)-3',8-Cyclo-7,8-dihydroguanosine 5'-triphosphate => Precursor Z. (8S)-3',8-Cyclo-7,8-dihydroguanosine 5'-triphosphate + H2O <=> Precursor Z + Diphosphate (R11372, EC 4.6.1.17). Catalysed by cyclic pyranopterin monophosphate synthase: moaC (HU725_004105).
- Precursor Z => Molybdopterin. Precursor Z + 2 Thiocarboxy-[sulfur-carrier protein] <=> Molybdopterin + 2 Sulfur-carrier protein (R09395, EC 2.8.1.12). Catalysed by molybdopterin synthase catalytic subunit: moaE (HU725_004115).
- Molybdopterin => Adenylated molybdopterin. ATP + Molybdopterin <=> Diphosphate + Adenylated molybdopterin (R09726, EC 2.7.7.75). Catalysed by molybdopterin adenylyltransferase: moaB (HU725_007550), moaB (HU725_016940).
- 7,8-Dihydroneopterin => 7,8-Dihydroxanthopterin. 7,8-Dihydroneopterin + Oxygen <=> 7,8-Dihydroxanthopterin + Formate + Glycolaldehyde (R11037, EC 1.13.11.81). Catalysed by 7,8-dihydroneopterin aldolase/epimerase/oxygenase: folB.
- 7,8-Dihydroneopterin <=> 7,8-Dihydromonapterin (R11073, EC 5.1.99.8). Catalysed by 7,8-dihydroneopterin aldolase/epimerase/oxygenase: folB.
- 7,8-Dihydromonapterin => 5,6,7,8-Tetrahydromonapterin. 5,6,7,8-Tetrahydromonapterin + NADP+ <=> 7,8-Dihydromonapterin + NADPH + H+ (R11019, EC 1.5.1.50). Catalysed by dihydromonapterin reductase / dihydrofolate reductase: folM.
- Tetrahydrofolate <=> THF-L-glutamate. ATP + Tetrahydrofolate + L-Glutamate <=> ADP + Orthophosphate + THF-L-glutamate (R00942, EC 6.3.2.17). Catalysed by dihydrofolate synthase / folylpolyglutamate synthase: folC.
- Tetrahydrobiopterin => 4a-Hydroxytetrahydrobiopterin. L-Phenylalanine + Tetrahydrobiopterin + Oxygen <=> L-Tyrosine + 4a-Hydroxytetrahydrobiopterin (R07211, EC 1.14.16.1). Catalysed by phenylalanine-4-hydroxylase: phhA (HU725_016395).
- Molybdoenzyme molybdenum cofactor => Guanylyl molybdenum cofactor. Molybdoenzyme molybdenum cofactor + GTP <=> Guanylyl molybdenum cofactor + Diphosphate (R11581, EC 2.7.7.77). Catalysed by molybdenum cofactor guanylyltransferase: mobA (HU725_010395).
- Chorismate => 4-Amino-4-deoxychorismate. Chorismate + L-Glutamine <=> 4-Amino-4-deoxychorismate + L-Glutamate (R01716, EC 2.6.1.85). Catalysed by para-aminobenzoate synthetase component I: pabB (HU725_008250).
- 4-Amino-4-deoxychorismate => 4-Aminobenzoate. 4-Amino-4-deoxychorismate <=> 4-Aminobenzoate + Pyruvate (R05553, EC 4.1.3.38). Catalysed by 4-amino-4-deoxychorismate lyase: pabC (HU725_006985).
- THF-polyglutamate <=> THF-polyglutamate. ATP + THF-polyglutamate(n) + L-Glutamate <=> ADP + Orthophosphate + THF-polyglutamate(n+1) (R04241, EC 6.3.2.17). Catalysed by dihydrofolate synthase / folylpolyglutamate synthase: folC.

The pathway described above: Folate biosynthesis - Pseudomonas promysalinigenes
KEGG pathway pprg00790
Class: Metabolism > Metabolism of cofactors and vitamins

[Modules complete in this genome]
- PreQ1 biosynthesis, GTP => 7-Aminomethyl-7-deazaguanine (M00988)
